# INHBA
Organism: Homo sapiens
Evidence: text mining, prediction, high-throughput screens or automatic expansion of pathway diagrams; not curated as such by hand
Identifier: P08476
Protein name: Inhibin beta A chain

Text-mined or predicted regulation:
ESR1 (Estrogen receptor) induces transcription of INHBA [ExTRI, HTRIdb, PAZAR, DoRothEA confidence D; PMID 17951260, 19763504, 18414489]
EOMES (Eomesodermin homolog) induces transcription of INHBA [ExTRI; PMID 22402664, 23584530]
AR (Androgen receptor) induces transcription of INHBA [ExTRI; PMID 19257827]
EGR1 (Early growth response protein 1) induces transcription of INHBA [ExTRI, PAZAR, DoRothEA confidence D; PMID 15961509]
ESR2 (Estrogen receptor beta) induces transcription of INHBA [ExTRI; PMID 17951260]
EVX1 (Homeobox even-skipped homolog protein 1) induces transcription of INHBA [ExTRI; PMID 22178155]
FOXH1 (Forkhead box protein H1) induces transcription of INHBA [ExTRI; PMID 16120611]
FOXL2 (Forkhead box protein L2) induces transcription of INHBA [ExTRI; PMID 23567549]
GSC (Homeobox protein goosecoid) induces transcription of INHBA [ExTRI; PMID 8734495]
HNF4A (Hepatocyte nuclear factor 4-alpha) induces transcription of INHBA [ExTRI, PAZAR, DoRothEA confidence D; PMID 22517624]
ID1 (DNA-binding protein inhibitor ID-1) induces transcription of INHBA [ExTRI; PMID 16288215]
ID2 (DNA-binding protein inhibitor ID-2) induces transcription of INHBA [ExTRI; PMID 16288215]
ID3 (DNA-binding protein inhibitor ID-3) induces transcription of INHBA [ExTRI; PMID 16288215]
LHX3 (LIM/homeobox protein Lhx3) induces transcription of INHBA [ExTRI; PMID 15271874]
MITF (Microphthalmia-associated transcription factor) induces transcription of INHBA [ExTRI, PAZAR, DoRothEA confidence D; PMID 15961275]
PITX2 (Pituitary homeobox 2) induces transcription of INHBA [ExTRI; PMID 12554780]
SNAI1 (Zinc finger protein SNAI1) induces transcription of INHBA [ExTRI; PMID 8306877]
STAT1 (Signal transducer and activator of transcription 1-alpha/beta) regulates transcription of INHBA [PAZAR, DoRothEA confidence D; PMID 17558387]
TP53 (Cellular tumor antigen p53) induces transcription of INHBA [ExTRI; PMID 9349504]
Transcription factors without a cited paper, each regulates transcription of INHBA: ARNT, DUX4, NANOG, POU5F1, SATB1, SOX2 [ReMap, DoRothEA confidence D]; ATF1, CREB1 [RegNetwork, TRED, DoRothEA confidence D]; CEBPA, FOXA1, FOXP1, GATA2, GATA3, PRDM14, TAL1, TFAP2C [PAZAR, DoRothEA confidence D]; CTCF [ENCODE-proximal, PAZAR, DoRothEA confidence D]; EPAS1 [PAZAR, ReMap, DoRothEA confidence B]; RAD21 [ENCODE-proximal]